EMBL GEMs Robiginitalea myxolifaciens DSM 21019: Valine, leucine, and isoleucine metabolism
Organism: Robiginitalea myxolifaciens DSM 21019
17 reactions and 15 genes.
The model file names no subsystems; reactions are grouped by the subsystem or pathway that their identifiers have in BiGG, VMH, KEGG or MetaCyc, so a group may be only a fragment of its pathway.

reaction | equation | compartment | EC | gene rule | PMID
3-hydroxyisobutyryl-CoA hydrolase | H2O + (S)-3-Hydroxyisobutyryl-CoA => CoA + H+ + 3-Hydroxy-2-methylpropanoate | cytosol | 3.1.2.4 | - | -
Acetolactate synthase | H+ + 2 Pyruvate => (S)-2-Acetolactate + CO2 | cytosol | 2.2.1.6 | WP_092982436.1 and WP_092982437.1 | -
Ketol-acid reductoisomerase (2,3-dihydroxy-3-methylbutanoate) | (R)-2,3-Dihydroxy-3-methylbutanoate + NADP+ <=> (S)-2-Acetolactate + H+ + NADPH | cytosol | 1.1.1.86 | WP_092982435.1 | -
Acyl CoA dehydrogenase  isobutyryl CoA | O2 + 2 Isobutyryl-CoA => 2 H2O + 2 2-Methylprop-2-enoyl-CoA | cytosol | 1.3.99.2 | WP_092979782.1 or WP_092982018.1 | -
Dihydroxy-acid dehydratase (2,3-dihydroxy-3-methylbutanoate) | (R)-2,3-Dihydroxy-3-methylbutanoate => 3-Methyl-2-oxobutanoate + H2O | cytosol | 4.2.1.9 | WP_092982438.1 or WP_092982621.1 | -
2-isopropylmalate synthase | 3-Methyl-2-oxobutanoate + Acetyl-CoA + H2O => 3-Carboxy-3-hydroxy-4-methylpentanoate + CoA + H+ | cytosol | 2.3.3.13 | WP_092982195.1 or WP_092982433.1 | -
2-isopropylmalate hydratase | 2-Isopropylmaleate + H2O <=> 3-Carboxy-3-hydroxy-4-methylpentanoate | cytosol | 4.2.1.33 | WP_092982431.1 or (WP_092982431.1 and WP_092982432.1) | -
Valine transaminase | 2-Oxoglutarate + L-Valine <=> 3-Methyl-2-oxobutanoate + L-Glutamate | cytosol | 2.6.1.6 | WP_092982844.1 | -
Isoleucine transaminase | 2-Oxoglutarate + L-Isoleucine <=> (S)-3-Methyl-2-oxopentanoate + L-Glutamate | cytosol | 2.6.1.42 | WP_092982844.1 | -
Leucine transaminase | 2-Oxoglutarate + L-Leucine <=> 4-Methyl-2-oxopentanoate + L-Glutamate | cytosol | 2.6.1.67 | WP_092982844.1 | -
3-isopropylmalate dehydrogenase | 3-Carboxy-2-hydroxy-4-methylpentanoate + NAD+ => 3-Carboxy-4-methyl-2-oxopentanoate + H+ + NADH | cytosol | 1.1.1.85 | WP_092982194.1 | -
2-Oxo-4-methyl-3-carboxypentanoate decarboxylation | 3-Carboxy-4-methyl-2-oxopentanoate + H+ => 4-Methyl-2-oxopentanoate + CO2 | cytosol | 1.1.1.85 | none (spontaneous) | -
3-isopropylmalate dehydratase | 3-Carboxy-2-hydroxy-4-methylpentanoate <=> 2-Isopropylmaleate + H2O | cytosol | 4.2.1.33 | WP_092982431.1 or (WP_092982431.1 and WP_092982432.1) | -
L-threonine deaminase | L-Threonine => 2-Oxobutanoate + Ammonium | cytosol | 4.3.1.19 | WP_092981704.1 or WP_092983444.1 | -
2-aceto-2-hydroxybutanoate synthase | 2-Oxobutanoate + H+ + Pyruvate => (S)-2-Aceto-2-hydroxybutanoate + CO2 | cytosol | 2.2.1.6 | WP_092982436.1 and WP_092982437.1 | -
Ketol-acid reductoisomerase (2-Acetolactate) | (S)-2-Aceto-2-hydroxybutanoate + H+ + NADPH <=> (R)-2,3-Dihydroxy-3-methylpentanoate + NADP+ | cytosol | 1.1.1.86 | WP_092982435.1 | -
Dihydroxy-acid dehydratase (2,3-dihydroxy-3-methylpentanoate) | (R)-2,3-Dihydroxy-3-methylpentanoate => (S)-3-Methyl-2-oxopentanoate + H2O | cytosol | 4.2.1.9 | WP_092982438.1 or WP_092982621.1 | -